Organism: Homo sapiens
Evidence: text mining, prediction, high-throughput screens or automatic expansion of pathway diagrams; not curated as such by hand

Text-mined or predicted regulation:
EGR1 (Early growth response protein 1) regulates transcription of [this gene product] [PAZAR, DoRothEA confidence D; PMID 20690147]
Transcription factors without a cited paper, each regulates transcription of [this gene product]: CEBPA, CTCF, E2F1, ESR1, ETS1, FOS, FOXA1, GATA3, HNF4A, MITF, SPI1, STAT1, TFAP2C [PAZAR, DoRothEA confidence D]; HSF1, KDM5B, MBD3, MNT, NR2F1, PRDM14, SETDB1, ZBTB7A, ZNF197 [ReMap, DoRothEA confidence D]; MYCN [HOCOMOCO, JASPAR, ReMap, DoRothEA confidence C]; TAL1 [ENCODE-proximal]; THAP1 [JASPAR, ReMap, DoRothEA confidence C]; ZNF263 [PAZAR, ReMap, DoRothEA confidence B]

Target: COL18A1
Identifier: P39060
Protein name: Collagen alpha-1(XVIII) chain